One subsystem of KBase model GCF_000219355.1, a genome-scale metabolic model of Candidatus Midichloria mitochondrii IricVA: 3 reactions and 3 genes.
The model file names no subsystems; reactions are grouped by the subsystem or pathway that their identifiers have in BiGG, VMH, KEGG or MetaCyc, so a group may be only a fragment of its pathway.

reaction | equation | compartment | EC | gene rule | PMID
6-Carboxyhexanoyl-CoA:L-alanine C-carboxyhexanoyltransferase (decarboxylating) | L-Alanine + H+ + Pimeloyl-CoA → CoA + CO2 + 8-Amino-7-oxononanoate | cytosol | 2.3.1.47 | MIDI_RS00620 | -
S-Adenosyl-L-methionine:8-amino-7-oxononanoate aminotransferase | S-Adenosyl-L-methionine + 8-Amino-7-oxononanoate ⇌ 7-8-Diaminononanoate + S-Adenosyl-4-methylthio-2-oxobutanoate | cytosol | 2.6.1.62 | MIDI_RS02310 | -
7,8-Diaminononanoate:carbon-dioxide cyclo-ligase | ATP + CO2 + 7-8-Diaminononanoate → ADP + Phosphate + 3 H+ + Dethiobiotin | cytosol | 6.3.3.3 | MIDI_RS00600 | -

Genes: MIDI_RS02310, MIDI_RS00600, MIDI_RS00620

Subsystem: Biotin metabolism